Acarbose and validamycin biosynthesis - Microbacterium foliorum
KEGG pathway mfol00525
Organism: Microbacterium foliorum (Prokaryotes > Bacteria > Actinomycetota > Microbacterium)
Derived from the reference map by orthology, which does not show that the pathway is active here.
Class: Metabolism > Biosynthesis of other secondary metabolites

## Reactions
* 5-epi-Valiolone 7-phosphate => 5-epi-Valiolol 7-phosphate. 5-epi-Valiolone 7-phosphate + NADH + H+ <=> 5-epi-Valiolol 7-phosphate + NAD+ (R11243, EC 1.1.1.-). Catalysed by 2-epi-valiolone-7-phosphate 1-reductase: DXT68_10755.
* D-Glucose 1-phosphate => dTDP-glucose. dTTP + D-Glucose 1-phosphate <=> Diphosphate + dTDP-glucose (R02328, EC 2.7.7.24). Catalysed by glucose-1-phosphate thymidylyltransferase: rfbA (DXT68_06050).
* dTDP-glucose => dTDP-4-oxo-6-deoxy-D-glucose. dTDP-glucose <=> dTDP-4-oxo-6-deoxy-D-glucose + H2O (R06513, EC 4.2.1.46). Catalysed by dTDP-glucose 4,6-dehydratase: rfbB (DXT68_06055).
